Organism: Homo sapiens
Modification: phosphorylation
Evidence: text mining, prediction, high-throughput screens or automatic expansion of pathway diagrams; not curated as such by hand; the effect may be indirect

Proteins and sites reported downstream:
1. NOS3: Ser1177 [REACH; PMID 29353219]
2. [this protein]: Ser42 [REACH; PMID 32625108]

Upstream protein: PPIF
Protein name: Peptidyl-prolyl cis-trans isomerase F, mitochondrial